Organism: Thalassorhabdomicrobium marinisediminis. Proteins placed by automatic annotation (unreviewed entries).

Sub-pathway: IMP from 5-formamido-1-(5-phospho-D-ribosyl)imidazole-4-carboxamide
Step 1 of 1: IMP cyclohydrolase (EC 3.5.4.10); phosphoribosylaminoimidazolecarboxamide formyltransferase (EC 2.1.2.3). Genes: purH (DC363_04375, A0A2T7G0C1)
  IMP + H2O = 5-formamido-1-(5-phospho-D-ribosyl)imidazole-4-carboxamide [RHEA:18445]
  (6R)-10-formyltetrahydrofolate + 5-amino-1-(5-phospho-beta-D-ribosyl)imidazole-4-carboxamide = 5-formamido-1-(5-phospho-D-ribosyl)imidazole-4-carboxamide + (6S)-5,6,7,8-tetrahydrofolate [RHEA:22192]

Sub-pathway: N(1)-(5-phospho-D-ribosyl)glycinamide from 5-phospho-alpha-D-ribose 1-diphosphate
Step 1 of 2: amidophosphoribosyltransferase (EC 2.4.2.14). Genes: purF (DC363_00385, A0A2T7G1R2)
  5-phospho-beta-D-ribosylamine + L-glutamate + diphosphate = 5-phospho-alpha-D-ribose 1-diphosphate + L-glutamine + H2O [RHEA:14905]
Step 2 of 2: phosphoribosylamine--glycine ligase (EC 6.3.4.13). Genes: purD (DC363_07070, A0A2T7FXK8)
  5-phospho-beta-D-ribosylamine + glycine + ATP = N(1)-(5-phospho-beta-D-ribosyl)glycinamide + ADP + phosphate + H(+) [RHEA:17453]

Sub-pathway: N(2)-formyl-N(1)-(5-phospho-D-ribosyl)glycinamide from N(1)-(5-phospho-D-ribosyl)glycinamide (10-formyl THF route)
Step 1 of 1: phosphoribosylglycinamide formyltransferase 1 (EC 2.1.2.2). Genes: purN (DC363_12665, A0A2T7FVE2)
  N(1)-(5-phospho-beta-D-ribosyl)glycinamide + (6R)-10-formyltetrahydrofolate = N(2)-formyl-N(1)-(5-phospho-beta-D-ribosyl)glycinamide + (6S)-5,6,7,8-tetrahydrofolate + H(+) [RHEA:15053]

Sub-pathway: 5-amino-1-(5-phospho-D-ribosyl)imidazole from N(2)-formyl-N(1)-(5-phospho-D-ribosyl)glycinamide
Step 1 of 2: phosphoribosylformylglycinamidine synthase (EC 6.3.5.3). Genes: purS (DC363_12615, A0A2T7FVD2), purL (DC363_02105, A0A2T7G1L8)
  N(2)-formyl-N(1)-(5-phospho-beta-D-ribosyl)glycinamide + L-glutamine + ATP + H2O = 2-formamido-N(1)-(5-O-phospho-beta-D-ribosyl)acetamidine + L-glutamate + ADP + phosphate + H(+) [RHEA:17129]
Step 1 of 2: phosphoribosylformylglycinamidine synthase (EC 6.3.5.3); glutaminase (EC 3.5.1.2). Genes: purQ (DC363_12610, A0A2T7FVF7)
  N(2)-formyl-N(1)-(5-phospho-beta-D-ribosyl)glycinamide + L-glutamine + ATP + H2O = 2-formamido-N(1)-(5-O-phospho-beta-D-ribosyl)acetamidine + L-glutamate + ADP + phosphate + H(+) [RHEA:17129]
  L-glutamine + H2O = L-glutamate + NH4(+) [RHEA:15889]
Step 2 of 2: phosphoribosylformylglycinamidine cyclo-ligase (EC 6.3.3.1). Genes: purM (DC363_12670, A0A2T7FVH5)
  2-formamido-N(1)-(5-O-phospho-beta-D-ribosyl)acetamidine + ATP = 5-amino-1-(5-phospho-beta-D-ribosyl)imidazole + ADP + phosphate + H(+) [RHEA:23032]

Sub-pathway: 5-amino-1-(5-phospho-D-ribosyl)imidazole-4-carboxylate from 5-amino-1-(5-phospho-D-ribosyl)imidazole (N5-CAIR route)
Step 1 of 2: 5-(carboxyamino)imidazole ribonucleotide synthase (EC 6.3.4.18). Genes: purK (DC363_13545, A0A2T7FUK1)
  5-amino-1-(5-phospho-beta-D-ribosyl)imidazole + hydrogencarbonate + ATP = 5-carboxyamino-1-(5-phospho-D-ribosyl)imidazole + ADP + phosphate + 2 H(+) [RHEA:19317]
Step 2 of 2: 5-(carboxyamino)imidazole ribonucleotide mutase (EC 5.4.99.18). Genes: purE (DC363_13540, A0A2T7FUJ5)
  5-carboxyamino-1-(5-phospho-D-ribosyl)imidazole + H(+) = 5-amino-1-(5-phospho-D-ribosyl)imidazole-4-carboxylate [RHEA:13193]

Sub-pathway: 5-amino-1-(5-phospho-D-ribosyl)imidazole-4-carboxamide from 5-amino-1-(5-phospho-D-ribosyl)imidazole-4-carboxylate
Step 1 of 2: phosphoribosylaminoimidazolesuccinocarboxamide synthase (EC 6.3.2.6). Genes: purC (DC363_12620, A0A2T7FVF9)
  5-amino-1-(5-phospho-D-ribosyl)imidazole-4-carboxylate + L-aspartate + ATP = (2S)-2-[5-amino-1-(5-phospho-beta-D-ribosyl)imidazole-4-carboxamido]succinate + ADP + phosphate + 2 H(+) [RHEA:22628]
Step 2 of 2: adenylosuccinate lyase (EC 4.3.2.2). Genes: DC363_00570 (A0A2T7G0W0)
  (2S)-2-[5-amino-1-(5-phospho-beta-D-ribosyl)imidazole-4-carboxamido]succinate = 5-amino-1-(5-phospho-beta-D-ribosyl)imidazole-4-carboxamide + fumarate [RHEA:23920]
  N(6)-(1,2-dicarboxyethyl)-AMP = fumarate + AMP [RHEA:16853]

Pathway: IMP biosynthesis via de novo pathway (purine metabolism) in Thalassorhabdomicrobium marinisediminis.
